Carbohydrate metabolism > starch metabolism > biosynthesis > plastidial phosphoglucomutase
Eucalyptus grandis, MapMan bin assignment (PLAZA 5.0)

Identifier: 3.2.2.2
Parent bin: Carbohydrate metabolism > starch metabolism > biosynthesis

Genes assigned to this bin (1):
- LOC104424364 (phosphoglucomutase, chloroplastic)
